Mitotic G2-G2/M phases

Organism: Dictyostelium discoideum
Source: Reactome R-DDI-453274

Inferred computationally, by protein orthology, from the curated human pathway; names of forms and residue numbers follow that pathway's proteins.

References, PMID: 11719058, 23141205, 25128564

Parent pathway: Cell Cycle, Mitotic
Sub-pathways:
- G2 Phase (followed by: G2/M Transition)
- G2/M Transition

Participating genes (sub-pathways included) (61): DDB_G0277539, DDB_G0279813, DDB_G0285177, DDB_G0288271, DDB_G0291133, DDB_G0291842, E2F, PLK, adrm1-1, aurK, cdc25, cdk1, culA, culB, culE, cycA, cycD, fpaA, fpaB-1, pho2a, phr2aB, ppme1, pppA, psmA1, psmA2, psmA3, psmA4, psmA5, psmA6, psmA7, psmB2, psmB3, psmB4-1, psmB5, psmB6, psmB7, psmC1, psmC2, psmC3, psmC4, psmC5, psmC6, psmD1, psmD11, psmD12, psmD13, psmD14, psmD2, psmD3, psmD6, psmD7, psmD8-1, rbx1, ubqB, ubqD, ubqF, ubqG, ubqH, ubqI, ubqJ, ubqO